Inorganic Ion Transport and Metabolism in Salinicoccus carnicancri Crm
Subsystem of EMBL GEMs Salinicoccus carnicancri Crm, a genome-scale metabolic model of Salinicoccus carnicancri Crm. It holds 31 reactions and 12 genes.
The model file names no subsystems; reactions are grouped by the subsystem or pathway that their identifiers have in BiGG, VMH, KEGG or MetaCyc, so a group may be only a fragment of its pathway.

reaction | equation | compartment | EC | gene rule | PMID
CAt6pp: Calcium / sodium antiporter (1:1) | Calcium [cytosol] + Sodium [periplasm] <=> Sodium [cytosol] + Calcium [periplasm] | several | - | WP_017548369.1 | -
FDMO2: FMNH2-dependent monooxygenase (methanesulfonate) | Reduced FMN + Methanesulfonate + O2 => Formaldehyde + FMN + H+ + H2O + Sulfite | cytosol | 1.14.14.5 | WP_026090166.1 | -
FDMO4: FMNH2-dependent monooxygenase (butanesulfonate) | Butanesulfonate + Reduced FMN + O2 => Butanal + FMN + H+ + H2O + Sulfite | cytosol | 1.14.14.5 | WP_026090166.1 | -
FE2abcpp: Iron (II) transport via ABC system (periplasm) | ATP [cytosol] + H2O [cytosol] + Fe2+ [periplasm] => ADP [cytosol] + Fe2+ [cytosol] + H+ [cytosol] + Phosphate [cytosol] | several | - | WP_017548719.1 | -
FE2t2pp: Iron (II) transport in via proton symport (periplasm) | Fe2+ [periplasm] + H+ [periplasm] => Fe2+ [cytosol] + H+ [cytosol] | several | - | WP_017549635.1 | -
FE2tpp: Iron (+2) transport in via permease (no H+) | Fe2+ [periplasm] => Fe2+ [cytosol] | several | - | WP_017549926.1 | -
FEROpp: Ferroxidase | 4 Fe2+ + 4 H+ + O2 => 4 Fe3+ + 2 H2O | periplasm | 1.16.3.1 | - | -
HG2abcpp: Mercury (Hg+2) ABC transporter (periplasm) | ATP [cytosol] + H2O [cytosol] + Hg2+ [cytosol] => ADP [cytosol] + H+ [cytosol] + Phosphate [cytosol] + Hg2+ [periplasm] | several | - | WP_017549684.1 | -
Kt3pp: Potassium transport out via proton antiport (periplasm) | Potassium [cytosol] + H+ [periplasm] => H+ [cytosol] + Potassium [periplasm] | several | - | WP_026090210.1 | -
MG2uabcpp: Magnesium (Mg+2) ABC transporter (ubtake, periplasm) | ATP [cytosol] + H2O [cytosol] + Magnesium [periplasm] => ADP [cytosol] + H+ [cytosol] + Magnesium [cytosol] + Phosphate [cytosol] | several | 3.6.3.2 | WP_017547507.1 | -
NAt3pp: Sodium transport out via proton antiport (cytoplasm to periplasm) | Sodium [cytosol] + H+ [periplasm] => H+ [cytosol] + Sodium [periplasm] | several | - | WP_017549468.1 or WP_017549827.1 or WP_026090210.1 | -
NH4tpp: Ammonia reversible transport (periplasm) | Ammonium [periplasm] <=> Ammonium [cytosol] | several | - | none (spontaneous) | -
NO2t2rpp: Nitrite transport in via proton symport, reversible (periplasm) | H+ [periplasm] + Nitrite [periplasm] <=> H+ [cytosol] + Nitrite [cytosol] | several | - | - | -
O2tpp: O2 transport via diffusion (periplasm) | O2 [periplasm] <=> O2 [cytosol] | several | - | none (spontaneous) | -
PIt2rpp: Phosphate reversible transport via symport (periplasm) | H+ [periplasm] + Phosphate [periplasm] <=> H+ [cytosol] + Phosphate [cytosol] | several | - | - | -
CD2abcpp: Cadmium (Cd+2) ABC transporter (periplasm) | ATP [cytosol] + Cadmium [cytosol] + H2O [cytosol] => ADP [cytosol] + H+ [cytosol] + Phosphate [cytosol] + Cadmium [periplasm] | several | 3.6.3.46 | WP_017549684.1 | -
CD2tpp: Cadmium (+2) transport in via permease (no H+) | Cadmium [periplasm] => Cadmium [cytosol] | several | - | WP_017549926.1 | -
CD2t3pp: Cadmium (Cd+2) transport out via proton antiport (periplasm) | Cadmium [cytosol] + H+ [periplasm] => H+ [cytosol] + Cadmium [periplasm] | several | - | WP_017549018.1 | -
COBALT2abcpp: Cobalt (Co+2) ABC transporter (periplasm) | ATP [cytosol] + Co2+ [cytosol] + H2O [cytosol] => ADP [cytosol] + H+ [cytosol] + Phosphate [cytosol] + Co2+ [periplasm] | several | - | WP_017547704.1 or WP_017549684.1 | -
COBALT2tpp: Cobalt transport in via permease (no H+) | Co2+ [periplasm] => Co2+ [cytosol] | several | - | WP_017549926.1 | -
COBALT2t3pp: Cobalt (Co+2) transport out via proton antiport (periplasm) | Co2+ [cytosol] + H+ [periplasm] => H+ [cytosol] + Co2+ [periplasm] | several | - | WP_017549018.1 | -
CU2abcpp: Copper (Cu+2) ABC transporter (periplasm) | ATP [cytosol] + Cu2+ [cytosol] + H2O [cytosol] => ADP [cytosol] + H+ [cytosol] + Phosphate [cytosol] + Cu2+ [periplasm] | several | 3.6.3.4 | WP_017549684.1 | -
CU2tpp: Copper transport in via permease (no H+) | Cu2+ [periplasm] => Cu2+ [cytosol] | several | - | WP_017549926.1 | -
MN2t3pp: Manganese (Mn+2) transport out via proton antiport (periplasm) | Mn2+ [cytosol] + H+ [periplasm] => H+ [cytosol] + Mn2+ [periplasm] | several | - | WP_017549018.1 | -
MN2tpp: Manganese transport in via permease (no H+) | Mn2+ [periplasm] => Mn2+ [cytosol] | several | - | WP_017549926.1 | -
NI2abcpp: Nickle (Ni+2) ABC transporter (periplasm) | ATP [cytosol] + H2O [cytosol] + Nickel [cytosol] => ADP [cytosol] + H+ [cytosol] + Phosphate [cytosol] + Nickel [periplasm] | several | 3.6.3.24 | WP_017549684.1 | -
NI2tpp: Nickel (+2) transport in via permease (no H+) | Nickel [periplasm] => Nickel [cytosol] | several | - | - | -
NI2t3pp: Nickle (Ni+2) transport out via proton antiport (periplasm) | Nickel [cytosol] + H+ [periplasm] => H+ [cytosol] + Nickel [periplasm] | several | - | WP_017549018.1 | -
ZN2abcpp: Zinc (Zn+2) ABC transporter, efflux (periplasm) | ATP [cytosol] + H2O [cytosol] + Zinc [cytosol] => ADP [cytosol] + H+ [cytosol] + Phosphate [cytosol] + Zinc [periplasm] | several | 3.6.3.5 | WP_017547704.1 or WP_017549684.1 | -
ZN2tpp: Zinc transport in via permease (no H+) | Zinc [periplasm] => Zinc [cytosol] | several | - | WP_017549926.1 | -
ZN2t3pp: Zinc (Zn+2) transport out via proton antiport (periplasm) | Zinc [cytosol] + H+ [periplasm] => H+ [cytosol] + Zinc [periplasm] | several | - | WP_017549018.1 | -

Genes: WP_017548369.1, WP_017549684.1, WP_017549018.1, WP_017549926.1, WP_017547704.1, WP_026090166.1, WP_017548719.1, WP_017549635.1, WP_026090210.1, WP_017547507.1, WP_017549468.1, WP_017549827.1